Lipid metabolism > lipid A biosynthesis > lipid-A-disaccharide synthase (LpxB)
Miscanthus sinensis, MapMan bin assignment (PLAZA 5.0)

Identifier: 5.6.4
Parent bin: Lipid metabolism > lipid A biosynthesis

Genes assigned to this bin (2):
- Misin05G264900
- Misin06G263700
